# Amino sugar and nucleotide sugar metabolism - Cellulomonas xiejunii
KEGG pathway cxie00520
Organism: Cellulomonas xiejunii (Prokaryotes > Bacteria > Actinomycetota > Cellulomonas)
Projected from a reference pathway through KEGG orthologs, so not all of it need apply to this organism.
Class: Metabolism > Glycan biosynthesis and metabolism

[UDP-MurNAc biosynthesis, Fru-6P => UDP-MurNAc (module M00995, complete in this genome)]
(1) D-Fructose 6-phosphate => D-Glucosamine 6-phosphate. L-Glutamine + D-Fructose 6-phosphate <=> L-Glutamate + D-Glucosamine 6-phosphate (R00768, EC 2.6.1.16). Catalysed by glutamine---fructose-6-phosphate transaminase (isomerizing): glmS (NP048_13190).
(2) D-Glucosamine 6-phosphate <=> alpha-D-Glucosamine 1-phosphate. alpha-D-Glucosamine 1-phosphate <=> D-Glucosamine 6-phosphate (R02060, EC 5.4.2.10). Catalysed by phosphoglucosamine mutase: glmM (NP048_13220).
(3) alpha-D-Glucosamine 1-phosphate => N-Acetyl-alpha-D-glucosamine 1-phosphate. Acetyl-CoA + alpha-D-Glucosamine 1-phosphate <=> CoA + N-Acetyl-alpha-D-glucosamine 1-phosphate (R05332, EC 2.3.1.157). Catalysed by bifunctional UDP-N-acetylglucosamine pyrophosphorylase / glucosamine-1-phosphate N-acetyltransferase: glmU (NP048_04530).
(4) N-Acetyl-alpha-D-glucosamine 1-phosphate => UDP-N-acetyl-alpha-D-glucosamine. UTP + N-Acetyl-alpha-D-glucosamine 1-phosphate <=> Diphosphate + UDP-N-acetyl-alpha-D-glucosamine (R00416, EC 2.7.7.23). Catalysed by bifunctional UDP-N-acetylglucosamine pyrophosphorylase / glucosamine-1-phosphate N-acetyltransferase: glmU.
(5) UDP-N-acetyl-alpha-D-glucosamine => UDP-N-acetyl-3-(1-carboxyvinyl)-D-glucosamine. Phosphoenolpyruvate + UDP-N-acetyl-alpha-D-glucosamine <=> UDP-N-acetyl-3-(1-carboxyvinyl)-D-glucosamine + Orthophosphate (R00660, EC 2.5.1.7). Catalysed by UDP-N-acetylglucosamine 1-carboxyvinyltransferase: murA (NP048_11665).
(6) UDP-N-acetyl-3-(1-carboxyvinyl)-D-glucosamine => UDP-N-acetylmuramate. UDP-N-acetylmuramate + NAD+ <=> UDP-N-acetyl-3-(1-carboxyvinyl)-D-glucosamine + NADH + H+ (R03191, EC 1.3.1.98). Catalysed by UDP-N-acetylmuramate dehydrogenase: NP048_13595. Alternatively: UDP-N-acetylmuramate + NADP+ <=> UDP-N-acetyl-3-(1-carboxyvinyl)-D-glucosamine + NADPH + H+ (R03192, EC 1.3.1.98). Catalysed by UDP-N-acetylmuramate dehydrogenase: NP048_13595.

[UDP-Glc biosynthesis, Glc => UDP-Glc (module M00549, complete in this genome)]
(1) alpha-D-Glucose => alpha-D-Glucose 6-phosphate. ATP + alpha-D-Glucose <=> ADP + alpha-D-Glucose 6-phosphate (R01786, EC 2.7.1.2). Catalysed by glucokinase: NP048_06535, NP048_10500. Alternatively: Polyphosphate + alpha-D-Glucose <=> Polyphosphate + alpha-D-Glucose 6-phosphate (R02189, EC 2.7.1.63). Catalysed by polyphosphate glucokinase: NP048_10770, NP048_13250.
(2) alpha-D-Glucose 6-phosphate <=> D-Glucose 1-phosphate. D-Glucose 1-phosphate <=> alpha-D-Glucose 6-phosphate (R00959, EC 5.4.2.2). Catalysed by phosphoglucomutase: pgm (NP048_16685).
(3) D-Glucose 1-phosphate <=> UDP-glucose. UTP + D-Glucose 1-phosphate <=> Diphosphate + UDP-glucose (R00289, EC 2.7.7.9). Catalysed by UTP--glucose-1-phosphate uridylyltransferase: NP048_04380.

[GDP-Man biosynthesis, Fru-6P => GDP-Man (module M01000, complete in this genome)]
(1) D-Fructose 6-phosphate <=> D-Mannose 6-phosphate. D-Mannose 6-phosphate <=> D-Fructose 6-phosphate (R00772, EC 5.3.1.8). Catalysed by mannose-6-phosphate isomerase: manA (NP048_12075).
(2) D-Mannose 6-phosphate <=> D-Mannose 1-phosphate (R01818, EC 5.4.2.8). Catalysed by phosphomannomutase: NP048_05255.
(3) D-Mannose 1-phosphate <=> GDP-mannose. GTP + D-Mannose 1-phosphate <=> Diphosphate + GDP-mannose (R00885, EC 2.7.7.13). Catalysed by mannose-1-phosphate guanylyltransferase: NP048_05195.

[UDP-Gal biosynthesis, Gal => UDP-Gal (module M00554, complete in this genome)]
(1) alpha-D-Galactose => alpha-D-Galactose 1-phosphate. ATP + alpha-D-Galactose <=> ADP + alpha-D-Galactose 1-phosphate (R01092, EC 2.7.1.6). Catalysed by galactokinase: galK (NP048_12605).
(2) alpha-D-Galactose 1-phosphate <=> UDP-alpha-D-galactose. UDP-glucose + alpha-D-Galactose 1-phosphate <=> D-Glucose 1-phosphate + UDP-alpha-D-galactose (R00955, EC 2.7.7.12). Catalysed by UDPglucose--hexose-1-phosphate uridylyltransferase: galT (NP048_12600).

[Further reactions]
* UDP-glucose => UDP-glucuronate. UDP-glucose + H2O + 2 NAD+ <=> UDP-glucuronate + 2 NADH + 2 H+ (R00286, EC 1.1.1.22). Catalysed by UDPglucose 6-dehydrogenase: NP048_03935.
* UDP-glucose <=> UDP-alpha-D-galactose (R00291, EC 5.1.3.2). Catalysed by UDP-glucose 4-epimerase: galE (NP048_14725).
* D-Glucosamine 6-phosphate => D-Fructose 6-phosphate. D-Glucosamine 6-phosphate + H2O <=> D-Fructose 6-phosphate + Ammonia (R00765, EC 3.5.99.6). Catalysed by glucosamine-6-phosphate deaminase: nagB (NP048_06540).
* N-Acetyl-D-glucosamine 6-phosphate => D-Glucosamine 6-phosphate. N-Acetyl-D-glucosamine 6-phosphate + H2O <=> D-Glucosamine 6-phosphate + Acetate (R02059, EC 3.5.1.25). Catalysed by N-acetylglucosamine-6-phosphate deacetylase: NP048_05540.
* N-Acetyl-D-glucosamine => N-Acetyl-D-glucosamine 6-phosphate. Protein N(pi)-phospho-L-histidine + N-Acetyl-D-glucosamine <=> Protein histidine + N-Acetyl-D-glucosamine 6-phosphate (R05199, EC 2.7.1.193). Catalysed by sugar PTS system EIIA component: NP048_06805.
* Chitobiose => N-Acetyl-D-glucosamine. Chitobiose + H2O <=> 2 N-Acetyl-D-glucosamine (R00022, EC 3.2.1.52). Catalysed by beta-N-acetylhexosaminidase: NP048_18455; hexosaminidase: NP048_04390.
* N-Acetylmuramate => N-Acetylmuramic acid 6-phosphate. N-Acetylmuramate + Protein N(pi)-phospho-L-histidine <=> N-Acetylmuramic acid 6-phosphate + Protein histidine (R08559, EC 2.7.1.192). Catalysed by sugar PTS system EIIA component: NP048_06805.
* alpha-D-Glucose 6-phosphate <=> beta-D-Fructose 6-phosphate (R02740, EC 5.3.1.9). Catalysed by glucose-6-phosphate isomerase: pgi (NP048_06495); glucose-6-phosphate isomerase, archaeal: NP048_00850.
* alpha-D-Glucose 6-phosphate <=> D-Fructose 6-phosphate (R13199, EC 5.3.1.9). Catalysed by glucose-6-phosphate isomerase: pgi; glucose-6-phosphate isomerase, archaeal: NP048_00850.
* D-Glucose 1-phosphate <=> ADP-glucose. ATP + D-Glucose 1-phosphate <=> Diphosphate + ADP-glucose (R00948, EC 2.7.7.27). Catalysed by glucose-1-phosphate adenylyltransferase: NP048_08410.
* D-Glucose 1-phosphate <=> CDP-glucose. CTP + D-Glucose 1-phosphate <=> Diphosphate + CDP-glucose (R00956, EC 2.7.7.33). Catalysed by glucose-1-phosphate cytidylyltransferase: rfbF (NP048_12040).
* D-Glucose 1-phosphate => dTDP-glucose. dTTP + D-Glucose 1-phosphate <=> Diphosphate + dTDP-glucose (R02328, EC 2.7.7.24). Catalysed by glucose-1-phosphate thymidylyltransferase: rfbA (NP048_11850).
* 1,4-beta-D-Xylan => D-Xylose. D-Xylose + 1,4-beta-D-Xylan <=> 1,4-beta-D-Xylan + H2O (R01433, EC 3.2.1.37). Catalysed by xylan 1,4-beta-xylosidase: NP048_04280, NP048_15385, NP048_15675.
* Arabinan => L-Arabinose. Arabinan + H2O <=> Arabinan + L-Arabinose (R01762, EC 3.2.1.55). Catalysed by alpha-L-arabinofuranosidase: NP048_18325; arabinoxylan arabinofuranohydrolase: NP048_02560.
* D-Fructose => D-Fructose 6-phosphate. ATP + D-Fructose <=> ADP + D-Fructose 6-phosphate (R00760, EC 2.7.1.4). Catalysed by fructokinase: NP048_04960.
* D-Glucose => alpha-D-Glucose 6-phosphate. Protein N(pi)-phospho-L-histidine + D-Glucose <=> Protein histidine + alpha-D-Glucose 6-phosphate (R02738, EC 2.7.1.199). Catalysed by sugar PTS system EIIA component: NP048_06805.

[Compounds on the reference map, across all species]
UDP-glucose; D-Glucose; UDP-N-acetyl-alpha-D-glucosamine; UDP-alpha-D-galactose; D-Fructose 6-phosphate; D-Fructose; GDP-mannose; D-Glucose 1-phosphate; N-Acetyl-D-glucosamine; D-Mannose; UDP-glucuronate; D-Xylose; UDP-D-xylose; D-Glucuronate; UDP-N-acetyl-D-galactosamine; D-Arabinose; L-Arabinose; alpha-D-Glucose; D-Mannose 6-phosphate; GDP-L-fucose; D-Glucosamine; D-Galacturonate; D-Glucosamine 6-phosphate; N-Acetyl-D-glucosamine 6-phosphate; GDP-glucose; alpha-D-Galactose 1-phosphate; Chitin; ADP-glucose; CDP-glucose; UDP-D-galacturonate; D-Mannose 1-phosphate; N-Acetyl-D-mannosamine; alpha-D-Glucose 6-phosphate; Pectin; Chitosan; dTDP-glucose; UDP-L-arabinose; GDP-D-mannuronate; alpha-D-Galactose; L-Fucose; UDP-N-acetylmuramate; N-Acetyl-D-galactosamine; UDP-N-acetyl-D-mannosamine; UDP-apiose; Chitobiose; D-Galactosamine; GDP-L-galactose; 1,4-beta-D-Xylan; Arabinan; N-Acetylmuramate; L-Fucose 1-phosphate; UDP-alpha-D-galactofuranose; alpha-D-Xylose 1-phosphate; beta-L-Arabinose 1-phosphate; 1-Phospho-alpha-D-galacturonate; N-Acetyl-D-mannosamine 6-phosphate; N-Acetyl-alpha-D-glucosamine 1-phosphate; UDP-N-acetyl-3-(1-carboxyvinyl)-D-glucosamine; D-Glucuronate 1-phosphate; D-Glucosaminide; alpha-D-Glucosamine 1-phosphate; N-Acetyl-D-galactosamine 6-phosphate; D-Galactosamine 6-phosphate; UDP-6-sulfoquinovose; GDP-L-gulose; alpha-D-Arabinopyranose 1-phosphate; N-Acetylmuramic acid 6-phosphate; GDP-D-arabinopyranose; N-Acetyl-alpha-D-galactosamine 1-phosphate; UDP-L-arabinofuranose; 1,6-Anhydro-N-acetyl-beta-muramate; N-Acetylmuramic acid alpha-1-phosphate; alpha-D-Galactosamine 1-phosphate

[Modules complete in this genome]
* UDP-Glc biosynthesis, Glc => UDP-Glc (M00549)
* UDP-Gal biosynthesis, Gal => UDP-Gal (M00554)
* UDP-GlcNAc biosynthesis, prokaryotes, Fru-6P => UDP-GlcNAc (M00909)
* UDP-MurNAc biosynthesis, Fru-6P => UDP-MurNAc (M00995)
* GDP-Man biosynthesis, Fru-6P => GDP-Man (M01000)

[Related pathways]
* Glycolysis / Gluconeogenesis; Pentose and glucuronate interconversions; Fructose and mannose metabolism; Galactose metabolism; Ascorbate and aldarate metabolism; Starch and sucrose metabolism; Streptomycin biosynthesis; Polyketide sugar unit biosynthesis; Acarbose and validamycin biosynthesis; Biosynthesis of various nucleotide sugars; Peptidoglycan biosynthesis
